# Crtam
Organism: Rattus norvegicus

Receptors in cell-cell communication lists:
- Cadm1 (Cell adhesion molecule 1): listed by ConnectomeDB2025; inferred from the human pair; PMID 16091383, 30131958